Citric Acid Cycle in Hyphomonas oceanitis SCH89
Subsystem of EMBL GEMs Hyphomonas oceanitis SCH89, a genome-scale metabolic model of Hyphomonas oceanitis SCH89. It holds 10 reactions and 11 genes.
The model file names no subsystems; reactions are grouped by the subsystem or pathway that their identifiers have in BiGG, VMH, KEGG or MetaCyc, so a group may be only a fragment of its pathway.

1. Oxoglutarate dehydrogenase (dihydrolipoamide S-succinyltransferase) (AKGDb), EC 2.3.1.61
   CoA + S Succinyldihydrolipoamide -> Succinyl-CoA + Dihydrolipoamide  (cytosol)
   Genes: WP_035534993.1

2. Succinyl-CoA synthetase (ADP-forming) (SUCOAS), EC 6.2.1.5
   ATP + CoA + Succinate <-> ADP + Phosphate + Succinyl-CoA  (cytosol)
   Genes: WP_034736184.1 and WP_035534999.1

3. Fumarase (FUM), EC 4.2.1.2
   Fumarate + H2O <-> L-Malate  (cytosol)
   Genes: WP_035540977.1

4. Malate dehydrogenase (MDH), EC 1.1.1.37
   L-Malate + NAD+ <-> H+ + NADH + Oxaloacetate  (cytosol)
   Genes: WP_035539844.1

5. Citrate synthase (CS), EC 2.3.3.3
   Acetyl-CoA + H2O + Oxaloacetate -> Citrate + CoA + H+  (cytosol)
   Genes: WP_035538381.1 or WP_035538382.1 or WP_035540033.1

6. Aconitase (ACONT), EC 4.2.1.3
   Citrate <-> Isocitrate  (cytosol)
   Genes: WP_035536522.1

7. Aconitase (half-reaction B, Isocitrate hydro-lyase) (ACONTb), EC 4.2.1.3
   Cis-Aconitate + H2O <-> Isocitrate  (cytosol)
   Genes: WP_035536522.1

8. Isocitrate dehydrogenase (NADP) (ICDHyr), EC 1.1.1.42
   Isocitrate + NADP+ <-> 2-Oxoglutarate + CO2 + NADPH  (cytosol)
   Genes: WP_035539263.1

9. Aconitase (half-reaction A, Citrate hydro-lyase) (ACONTa), EC 4.2.1.3
   Citrate <-> Cis-Aconitate + H2O  (cytosol)
   Genes: WP_035536522.1

10. Citrate lyase (CITL), EC 4.1.3.6
   Citrate -> Acetate + Oxaloacetate  (cytosol)
   Genes: WP_035539604.1

Genes: WP_035536522.1, WP_035534993.1, WP_035539604.1, WP_035538381.1, WP_035538382.1, WP_035540033.1, WP_035540977.1, WP_035539263.1, WP_035539844.1, WP_034736184.1, WP_035534999.1